Photosynthesis > photophosphorylation > linear electron flow > ferredoxin-NADP reductase (FNR) activity > FNR membrane-tethering > FNR-interacting protein (TIC62)
Daucus carota, MapMan bin assignment (PLAZA 5.0)

Identifier: 1.1.5.2.2.2
Parent bin: Photosynthesis > photophosphorylation > linear electron flow > ferredoxin-NADP reductase (FNR) activity > FNR membrane-tethering

Genes assigned to this bin (1):
- DCAR_022090
